MapMan bin: Phytohormone action > signalling peptides > CRP (cysteine-rich-peptide) category > GASA/GAST-peptide activity > GASA-precursor polypeptide
Species: Asparagus officinalis
Database: MapMan bin assignment (PLAZA 5.0)
Identifier: 11.10.2.1.1
Parent bin: Phytohormone action > signalling peptides > CRP (cysteine-rich-peptide) category > GASA/GAST-peptide activity

Genes assigned to this bin (9):
evm.TU.AsparagusV1_02.1686.V1.1, evm.TU.AsparagusV1_03.2165.V1.1, evm.TU.AsparagusV1_07.2386.V1.1, evm.TU.AsparagusV1_07.2387.V1.1, evm.TU.AsparagusV1_07.2985.V1.1, evm.TU.AsparagusV1_08.1242.V1.1, evm.TU.AsparagusV1_10.1018.V1.1, evm.TU.AsparagusV1_Unassigned.192.V1.1, evm.TU.AsparagusV1_Unassigned.193.V1.1
